Pathway: Cobalamin transport and metabolism - Nannospalax galili (Upper Galilee mountains blind mole rat)
KEGG pathway ngi04980
Organism: Nannospalax galili (Upper Galilee mountains blind mole rat) (Eukaryotes > Animals > Mammals > Rodents)
Derived from the reference map by orthology, which does not show that the pathway is active here.
Class: Organismal Systems > Digestive system

Interactions and regulation (reference wiring, genes placed by orthology)
- Key: -> activation, -| inhibition, => induced expression, =| repressed expression, --- binding, -+- dissociation, ..> indirect effect, -/- lost interaction, ... state change.
- Tcn1 --- Cyanocobalamin/Methylcobalamin/Cobamide coenzyme
- Znf76/Znf143 --- Hcfc1
- Znf76/Znf143 is linked to Thap11 (relation type not given)
- Hcfc1 => Mmachc
- Mmab -> Cob(II)alamin (binding/association)
- Cobamide coenzyme -> Mmut
- Cobamide coenzyme --- Mmaa
- Mmaa --- Mmut
- Cblif --- Cyanocobalamin/Methylcobalamin/Cobamide coenzyme
- Tcn2 --- Cyanocobalamin/Methylcobalamin/Cobamide coenzyme
- Tcn2 --- Cd320
- Cd320 --- Tcn2
- Tcn2 -+- Cyanocobalamin/Methylcobalamin/Cobamide coenzyme
- Hydroxocobalamin/Cyanocobalamin/Methylcobalamin -> Mmachc (binding/association)
- Cob(II)alamin --- Mmadhc
- Cob(II)alamin -> Mmadhc (binding/association)
- Mmadhc ... Cob(II)alamin
- [Methionine synthase]-cob(II)alamin -> Mtrr (binding/association)

Genes
- Mtrr (103735353): 5-methyltetrahydrofolate-homocysteine methyltransferase reductase [K00597; EC 1.16.1.8]
- Mmab (103746700): methylmalonic aciduria (cobalamin deficiency) cblB type [K00798; EC 2.5.1.17]
- Mmut (103727378): methylmalonyl-CoA mutase [K01847; EC 5.4.99.2]
- Abcd4 (103747364): ATP binding cassette subfamily D member 4 [K05678; EC 7.6.2.8]
- Cd320 (103743313): CD320 antigen [K06734]
- Mmaa (103729404): GTPase [K07588; EC 3.6.5.-]
- Prdx1 (103737784): peroxiredoxin 1 [K13279; EC 1.11.1.24]
- Cblif (103741261): gastric intrinsic factor [K14615]
- Lmbrd1 (103752486): LMBR1 domain containing 1 [K14617]
- Mmachc (103737785): methylmalonic aciduria (cobalamin deficiency) cblC type, with homocystinuria [K14618; EC 1.16.1.6, 2.5.1.151]
- Tcn2 (103740441): transcobalamin-2 [K14619]
- Hcfc1 (103731210): host cell factor C1 [K14966]
- Znf76 (103739730): zinc finger protein 143/76 [K20828]
- Znf143 (103750449): zinc finger protein 143/76 [K20828]
- Thap11 (103738884): THAP domain containing 11 [K23211]
- Tcn1 (103741277): transcobalamin-1 [K25741]
- Mmadhc (103727320): cobalamin trafficking protein CblD [K26006]
